NAD salvage pathway V (PNC V cycle) in Chlorella ohadii
Subsystem of Chlorella Ohadii GEM (fayazsoleymani/c_ohadii_GEM), a genome-scale metabolic model of Chlorella ohadii. It holds 4 reactions and 6 genes.
The model file names no subsystems; reactions are grouped by the subsystem or pathway that their identifiers have in BiGG, VMH, KEGG or MetaCyc, so a group may be only a fragment of its pathway.

1. glutamine-dependent NAD(+) synthetase;NAD+ synthetase, glutamine dependent;NAD synthetase (glutamine dependent);glutamine-dependent NAD synthase, EC 6.3.5.1
   nicotinate adenine dinucleotide + H2O + ATP + L-glutamine => AMP + NAD+ + diphosphate + H+ + L-glutamate  (cytoplasm)
   Genes: KAI7835944.1
   KEGG R00257

2. histone acetyllysine N-acetyltransferase, EC 2.3.1.286
   Histone-Acetyl-Lysine + NAD+ + H2O => 2''-O-acetyl-ADP-ribose + Histone-L-lysine + nicotinamide  (cytoplasm)
   Genes: KAI7838068.1 or KAI7839167.1

3. nicotinamidase;nicotinamide amidase, EC 3.5.1.19
   nicotinamide [cytoplasm] + H2O [cytoplasm] + 4.4276e-06 prot_KAI7840670.1 [0] => ammonium [cytoplasm] + nicotinate [cytoplasm]
   Genes: KAI7839868.1
   KEGG R01268

4. nicotinamide mononucleotide adenylyltransferase;nicotinate mononucleotide adenylyltransferase;nicotinate nucleotide adenylyltransferase;nicotinate-mononucleotide adenylyltransferase, EC 2.7.7.18
   ATP [mitochondrion] + H+ [mitochondrion] + beta-nicotinate D-ribonucleotide [mitochondrion] => pmet_NICONUCADENYLYLTRAN-RXN [0]
   Genes: KAI7842113.1 or KAI7842112.1
   KEGG R03005